Lipid A biosynthesis in Azorhizobium caulinodans ORS 571

Genome GCF_000010525.1 (Alphaproteobacteria); 9 of 9 orthologous groups present.

- LpxA, Acyl-[acyl carrier protein]--UDP-N-acetylglucosamine O-acyltransferase (COG1043; EC 2.3.1.129): AZC_RS08840 (WP_043879116.1, 269 aa)
  a (3R)-hydroxyacyl-[ACP] + UDP-N-acetyl-alpha-D-glucosamine = a UDP-3-O-[(3R)-3-hydroxyacyl]-N-acetyl-alpha-D-glucosamine + holo-[ACP]
- LpxC, UDP-3-O-acyl-N-acetylglucosamine deacetylase (COG0774; EC 3.5.1.108): AZC_RS23395 (WP_012173084.1, 309 aa)
  a UDP-3-O-[(3R)-3-hydroxyacyl]-N-acetyl-alpha-D-glucosamine + H2O = a UDP-3-O-[(3R)-3-hydroxyacyl]-alpha-D-glucosamine + acetate
- LpxD, UDP-3-O-[3-hydroxymyristoyl] glucosamine N-acyltransferase (COG1044; EC 2.3.1.191): AZC_RS08830 (WP_012170230.1, 357 aa), AZC_RS24205 (WP_158304091.1, 226 aa)
  a UDP-3-O-[(3R)-3-hydroxyacyl]-alpha-D-glucosamine + a (3R)-hydroxyacyl-[ACP] = a UDP-2-N,3-O-bis[(3R)-3-hydroxyacyl]-alpha-D-glucosamine + holo-[ACP] + H(+)
- LpxB, Lipid A disaccharide synthetase (COG0763; EC 2.4.1.182): AZC_RS08850 (WP_012170234.1, 390 aa)
  a lipid X + a UDP-2-N,3-O-bis[(3R)-3-hydroxyacyl]-alpha-D-glucosamine = a lipid A disaccharide + UDP + H(+)
- LpxK, Tetraacyldisaccharide-1-P 4'-kinase (Lipid A 4'-kinase) (COG1663; EC 2.7.1.130): AZC_RS12335 (WP_012170909.1, 338 aa)
  a lipid A disaccharide + ATP = a lipid IVA + ADP + H(+)
- KdsA, 3-deoxy-D-manno-octulosonic acid (KDO) 8-phosphate synthase (COG2877; EC 2.5.1.55): AZC_RS15810 (WP_012171588.1, 285 aa)
  D-arabinose 5-phosphate + phosphoenolpyruvate + H2O = 3-deoxy-alpha-D-manno-2-octulosonate-8-phosphate + phosphate
- KdsB, CMP-2-keto-3-deoxyoctulosonic acid synthetase (COG1212; EC 2.7.7.38): AZC_RS00680 (WP_043879874.1, 250 aa)
  3-deoxy-alpha-D-manno-oct-2-ulosonate + CTP = CMP-3-deoxy-beta-D-manno-octulosonate + diphosphate
- KdtA, 3-deoxy-D-manno-octulosonic-acid transferase (COG1519; EC 2.4.99.12;EC 2.4.99.13): AZC_RS12330 (WP_012170908.1, 431 aa)
  a lipid IVA + CMP-3-deoxy-beta-D-manno-octulosonate = an alpha-Kdo-(2->6)-lipid IVA + CMP + H(+); an alpha-Kdo-(2->6)-lipid IVA + CMP-3-deoxy-beta-D-manno-octulosonate = an alpha-Kdo-(2->4)-alpha-Kdo-(2->6)-lipid IVA + CMP + H(+)
- LpxP, Palmitoleoyl-ACP: Kdo2-lipid-IV acyltransferase (COG1560; EC 2.3.1.242): AZC_RS04080 (WP_012169332.1, 339 aa), AZC_RS12465 (WP_012170935.1, 307 aa)
  (9Z)-hexadecenoyl-[ACP] + alpha-Kdo-(2->4)-alpha-Kdo-(2->6)-lipid IVA (E. coli) = (9Z)-hexadecenoyl-(Kdo)2-lipid IVA (E. coli) + holo-[ACP]
